CTP biosynthesis via de novo pathway in Actinobacillus porcitonsillarum

Class: Pyrimidine metabolism. Proteins placed by automatic annotation (unreviewed entries).

Sub-pathway: UDP from UMP (UMPK route)
Step 1 of 1: UMP kinase (EC 2.7.4.22). Genes: pyrH (DDU33_08710, A0A2U8FKN8)
  UMP + ATP = UDP + ADP [RHEA:24400]

Sub-pathway: CTP from UDP
Step 2 of 2: CTP synthase (glutamine hydrolyzing) (EC 6.3.4.2). Genes: pyrG (DDU33_04885, A0A2U8FKH0)
  UTP + L-glutamine + ATP + H2O = CTP + L-glutamate + ADP + phosphate + 2 H(+) [RHEA:26426]
  L-glutamine + H2O = L-glutamate + NH4(+) [RHEA:15889]
  UTP + NH4(+) + ATP = CTP + ADP + phosphate + 2 H(+) [RHEA:16597]
